MapMan bin: Phytohormone action > ethylene > perception and signal transduction > EIN3-substrate-adaptor of SCF ubiquitin protein ligase complex (EBF)
Species: Olea europaea
Database: MapMan bin assignment (PLAZA 5.0)
Identifier: 11.5.2.9
Parent bin: Phytohormone action > ethylene > perception and signal transduction

Genes assigned to this bin (6):
Oeu002054.1, Oeu042698.1, Oeu044200.1, Oeu052494.1, Oeu057299.1, Oeu058048.2
